Pyruvate metabolism - Vulcanisaeta distributa
KEGG pathway vdi00620
Organism: Vulcanisaeta distributa (Prokaryotes > Archaea > Thermoproteota > Vulcanisaeta)
Genes are placed on KEGG's reference pathway by orthology. The organism may not use every step.
Class: Metabolism > Carbohydrate metabolism

## CAM (Crassulacean acid metabolism), dark (module M00168, complete in this genome)
1. Phosphoenolpyruvate + CO2 => Oxaloacetate. Orthophosphate + Oxaloacetate <=> H2O + Phosphoenolpyruvate + CO2 (R00345, EC 4.1.1.31). Catalysed by phosphoenolpyruvate carboxylase: Vdis_0679.
2. Oxaloacetate <=> (S)-Malate. (S)-Malate + NAD+ <=> Oxaloacetate + NADH + H+ (R00342, EC 1.1.1.37). Catalysed by malate dehydrogenase: Vdis_1757.

## Further reactions
* Pyruvate <=> Acetyl-CoA. 2 Reduced ferredoxin + Acetyl-CoA + CO2 + 2 H+ <=> 2 Oxidized ferredoxin + Pyruvate + CoA (R01196, EC 1.2.7.1, 1.2.7.11). Catalysed by pyruvate ferredoxin oxidoreductase alpha subunit: Vdis_0523, Vdis_0694, Vdis_1937, Vdis_1987; pyruvate ferredoxin oxidoreductase beta subunit: Vdis_0524, Vdis_0695, Vdis_1986, Vdis_1938; pyruvate ferredoxin oxidoreductase delta subunit: Vdis_1988, Vdis_1936, Vdis_0522, Vdis_0693; pyruvate ferredoxin oxidoreductase gamma subunit: Vdis_1935, Vdis_0692, Vdis_1989; 2-oxoglutarate/2-oxoacid ferredoxin oxidoreductase subunit alpha: Vdis_0392, Vdis_1454, Vdis_2276; 2-oxoglutarate/2-oxoacid ferredoxin oxidoreductase subunit beta: Vdis_1455, Vdis_1591, Vdis_1059, Vdis_2277.
* Enzyme N6-(dihydrolipoyl)lysine <=> Enzyme N6-(lipoyl)lysine. Enzyme N6-(dihydrolipoyl)lysine + NAD+ <=> Enzyme N6-(lipoyl)lysine + NADH + H+ (R07618, EC 1.8.1.4). Catalysed by dihydrolipoyl dehydrogenase: Vdis_0063.
* Pyruvate <=> Phosphoenolpyruvate. ATP + Pyruvate + H2O <=> AMP + Phosphoenolpyruvate + Orthophosphate (R00199, EC 2.7.9.2). Catalysed by pyruvate, water dikinase: Vdis_0230.
* Phosphoenolpyruvate => Pyruvate. ATP + Pyruvate <=> ADP + Phosphoenolpyruvate (R00200, EC 2.7.1.40). Catalysed by pyruvate kinase: Vdis_0717.
* Acetyl phosphate => Acetate. Acetyl phosphate + H2O <=> Acetate + Orthophosphate (R00317, EC 3.6.1.7). Catalysed by acylphosphatase: Vdis_1790.
* Acetate <=> Acetyl-CoA. ATP + Acetate + CoA <=> ADP + Acetyl-CoA + Orthophosphate (R00229, EC 6.2.1.13). Catalysed by acetate---CoA ligase (ADP-forming) subunit alpha: Vdis_2378; acetate---CoA ligase (ADP-forming) subunit beta: Vdis_2379; acetate---CoA ligase (ADP-forming): Vdis_0634.
* Acetate <=> Acetyl adenylate. ATP + Acetate <=> Diphosphate + Acetyl adenylate (R00316, EC 6.2.1.1). Catalysed by acetyl-CoA synthetase: Vdis_0350, Vdis_1529, Vdis_2325.
* Acetyl adenylate <=> Acetyl-CoA. Acetyl adenylate + CoA <=> AMP + Acetyl-CoA (R00236, EC 6.2.1.1). Catalysed by acetyl-CoA synthetase: Vdis_0350, Vdis_1529, Vdis_2325.
* Acetyl-CoA => Acetoacetyl-CoA. 2 Acetyl-CoA <=> CoA + Acetoacetyl-CoA (R00238, EC 2.3.1.9). Catalysed by acetyl-CoA C-acetyltransferase: Vdis_0257, Vdis_1667, Vdis_0552, Vdis_0553, Vdis_1966, Vdis_1768.
* (S)-Malate <=> Pyruvate. (S)-Malate + NAD+ <=> Pyruvate + CO2 + NADH + H+ (R00214, EC 1.1.1.38). Catalysed by malate dehydrogenase (oxaloacetate-decarboxylating): Vdis_0932.
* Acetyl-CoA <=> Acetate. Acetyl-CoA + Propanoate <=> Acetate + Propanoyl-CoA (R00928, EC 2.8.3.1). Catalysed by propionate CoA-transferase: Vdis_0497.
* Acetyl-CoA => alpha-Isopropylmalate. alpha-Isopropylmalate + CoA <=> Acetyl-CoA + 3-Methyl-2-oxobutanoic acid + H2O (R01213, EC 2.3.3.13). Catalysed by 2-isopropylmalate synthase: Vdis_0685, Vdis_0700.
* Phosphoenolpyruvate => Pyruvate. Nucleoside triphosphate + Pyruvate <=> NDP + Phosphoenolpyruvate (R02320, EC 2.7.1.40). Catalysed by pyruvate kinase: Vdis_0717.
* Oxaloacetate <=> Phosphoenolpyruvate. GTP + Oxaloacetate <=> GDP + Phosphoenolpyruvate + CO2 (R00431, EC 4.1.1.32). Catalysed by phosphoenolpyruvate carboxykinase (GTP): Vdis_0741.
* Oxaloacetate <=> Phosphoenolpyruvate. ITP + Oxaloacetate <=> IDP + Phosphoenolpyruvate + CO2 (R00726, EC 4.1.1.32). Catalysed by phosphoenolpyruvate carboxykinase (GTP): Vdis_0741.
* (S)-Malate <=> Fumarate. (S)-Malate <=> Fumarate + H2O (R01082, EC 4.2.1.2). Catalysed by fumarate hydratase subunit alpha: Vdis_2331; fumarate hydratase subunit beta: Vdis_2332; fumarate hydratase, class II: Vdis_1363.
* Acetaldehyde <=> Acetate. Acetaldehyde + NAD+ + H2O <=> Acetate + NADH + H+ (R00710, EC 1.2.1.3). Catalysed by aldehyde dehydrogenase (NAD+): Vdis_1136.
* Ethanol <=> Acetaldehyde. Ethanol + NAD+ <=> Acetaldehyde + NADH + H+ (R00754, EC 1.1.1.1). Catalysed by alcohol dehydrogenase, propanol-preferring: Vdis_0262.

## Modules complete in this genome
* CAM (Crassulacean acid metabolism), dark (M00168)
* Pyruvate oxidation, pyruvate => acetyl-CoA (M00307)
